# Protein biosynthesis > ribosome biogenesis > rRNA biosynthesis > post-transcriptional rRNA modification > methylation > C/D small nucleolar ribonucleoprotein (snoRNP) rRNA methylation complex > snoRNP scaffold component Nop58

Organism: Asparagus officinalis
Source: MapMan bin assignment (PLAZA 5.0)

Genes assigned to this bin (2):
- evm.TU.AsparagusV1_05.100.V1.1
- evm.TU.AsparagusV1_07.1504.V1.1

Identifier: 17.1.1.2.1.5.3
Parent bin: Protein biosynthesis > ribosome biogenesis > rRNA biosynthesis > post-transcriptional rRNA modification > methylation > C/D small nucleolar ribonucleoprotein (snoRNP) rRNA methylation complex
